Organism: Zygosaccharomyces rouxii. Proteins placed by automatic annotation (unreviewed entries).

Other members. Genes: ZYRO0A03410g (C5DPH5)

Pathway: selenocysteinyl-tRNA(Sec) biosynthesis (aminoacyl-trna biosynthesis) in Zygosaccharomyces rouxii.
